Organism: Caballeronia fortuita. Proteins placed by automatic annotation (unreviewed entries).

Sub-pathway: malonyl-CoA from acetyl-CoA
Step 1 of 1: biotin carboxylase (EC 6.3.4.14). Genes: AWB77_03210 (A0A158BSH1)
  N(6)-biotinyl-L-lysyl-[protein] + hydrogencarbonate + ATP = N(6)-carboxybiotinyl-L-lysyl-[protein] + ADP + phosphate + H(+) [RHEA:13501]
Step 1 of 1: acetyl-CoA carboxytransferase (EC 2.1.3.15). Genes: accA (AWB77_03974, A0A158CE49), accD (AWB77_05547, A0A158DQ10)
  N(6)-carboxybiotinyl-L-lysyl-[protein] + acetyl-CoA = N(6)-biotinyl-L-lysyl-[protein] + malonyl-CoA [RHEA:54728]

Pathway: malonyl-CoA biosynthesis (lipid metabolism) in Caballeronia fortuita.
